UMP biosynthesis via salvage pathway in Mesitornis unicolor

Class: Pyrimidine metabolism. Proteins placed by automatic annotation (unreviewed entries).

Sub-pathway: UMP from uridine
Step 1 of 1: uridine/cytidine kinase (EC 2.7.1.48). Genes: N332_08327 (A0A091RF05)
  uridine + ATP = UMP + ADP + H(+) [RHEA:16825]
  cytidine + ATP = CMP + ADP + H(+) [RHEA:24674]
Step 1 of 1: uridine/cytidine kinase (EC 2.7.1.48). Genes: N332_04006 (A0A091RMF1), N332_14236 (A0A091RPQ4)
  cytidine + ATP = CMP + ADP + H(+) [RHEA:24674]
  uridine + ATP = UMP + ADP + H(+) [RHEA:16825]

Sub-pathway: uracil from uridine (phosphorylase route)
Step 1 of 1: uridine phosphorylase (EC 2.4.2.3); pyrimidine-nucleoside phosphorylase (EC 2.4.2.2). Genes: N332_04732 (A0A091RRD7)
  uridine + phosphate = alpha-D-ribose 1-phosphate + uracil [RHEA:24388]
